# LOC100848799
Organism: Bos taurus

Receptors in cell-cell communication lists:
1. LOC100848799: listed by ConnectomeDB2025; inferred from the human pair; PMID 25171406